# Protein modification > phosphorylation > TKL protein kinase superfamily > protein kinase (LRR-II)

Organism: Lonicera japonica
Source: MapMan bin assignment (PLAZA 5.0)

Genes assigned to this bin (17):
- Lj1A1173T34
- Lj3A1054G81
- Lj3C1024T3
- Lj4A128T75
- Lj4A831G73
- Lj4C896T7
- Lj5C242G15
- Lj6A571G46
- Lj6A580T27
- Lj6A582G75
- Lj6A584G37
- Lj6A770T44
- Lj6C582G8
- Lj6C585G10
- Lj9C318G10
- Lj9C724T2
- Lju237A0T33

Identifier: 18.4.1.2
Parent bin: Protein modification > phosphorylation > TKL protein kinase superfamily
